Pyrimidine Deoxyribonucleosides Degradation (SMP0509526)

Organism: Escherichia coli (strain B / REL606)
Category: Metabolite Pathway / Metabolic
Propagated by homology from SMP0002075

Description
The degradation of deoxycytidine starts with deoxycytidine being introduced into the cytosol through either a nupG or nupC symporter. Once inside, it can can be degrade through water,a hydrogen ion and a deoxycytidien deaminsa resultin in the release of a ammonium and a a deoxyuridine. The deoxyuridine is then degraded through a uracil phosphorylase resulting in the release of a deoxyribose 1-phosphate and a uracil. The degradation of thymidine starts with thymidine being introduced into the cytosol through either a nupG or nupC symporter. Thymidine is then degrades through a phosphorylase resulting in the release of a thymine and a deoxyribose 1-phosphate.

Genes in the diagram
nupC, nupG, deoA, cdd

Compounds and other labels in the diagram
Ammonium; Deoxycytidine; Deoxyribose 1-phosphate; Deoxyuridine; Hydrogen Ion; Phosphate; Thymidine; Thymine; Uracil; Water

References
PMID 7610040, PMID 9278503, PMID 16738553, PMID 2575702, PMID 1567863, PMID 8022285, PMID 9205837, PMID 3311747